Pyridoxal phosphate biosynthesis in Amedibacterium intestinale 9CBEGH2

Genome GCF_010537335.1 (Erysipelotrichia); 1 of 8 orthologous groups present.

- dxs, Deoxyxylulose-5-phosphate synthase (COG1154; EC 2.2.1.7): A9CBEGH2_RS03480 (WP_118360962.1, 620 aa), A9CBEGH2_RS09500 (WP_163104660.1, 586 aa)
  D-glyceraldehyde 3-phosphate + pyruvate + H(+) = 1-deoxy-D-xylulose 5-phosphate + CO2
Not found in this genome: PdxB (COG1052), pdxA (COG1995), pdxJ (COG0854), pdxK (COG2240), pdxH (COG0259), SNZ1 (COG0214), SNZ2 (COG0311)
